MapMan bin: Protein homeostasis > ubiquitin-proteasome system > ubiquitin-fold protein deconjugation > SUMO deconjugation > protease (OTS)
Species: Asparagus officinalis
Database: MapMan bin assignment (PLAZA 5.0)
Identifier: 19.2.3.2.3
Parent bin: Protein homeostasis > ubiquitin-proteasome system > ubiquitin-fold protein deconjugation > SUMO deconjugation

Genes assigned to this bin (2):
- evm.TU.AsparagusV1_01.2791.V1.1
- evm.TU.AsparagusV1_05.1147.V1.1
